# RNA degradation - Pacificitalea manganoxidans
KEGG pathway cmag03018
Organism: Pacificitalea manganoxidans (Prokaryotes > Bacteria > Alphaproteobacteria > Pacificitalea)
The steps and any description are KEGG's general ones. This genome's genes are matched to them by orthology.
Class: Genetic Information Processing > Folding, sorting and degradation

[Genes]
- CBW24_01895: RNA pyrophosphohydrolase [K08311; EC 3.6.1.-]
- CBW24_09060: ribonuclease E/G [K08300; EC 3.1.26.12]
- CBW24_09210: phosphopyruvate hydratase [K01689; EC 4.2.1.11]
- CBW24_00175: polyribonucleotide nucleotidyltransferase [K00962; EC 2.7.7.8]
- CBW24_12925: DEAD/DEAH box helicase [K11927; EC 5.6.2.7]
- CBW24_00830: ribonuclease R [K12573; EC 3.1.13.1]
- CBW24_11065: ATP-dependent RNA helicase [K05592; EC 5.6.2.7]
- CBW24_15005: DNA helicase RecQ [K03654; EC 5.6.2.4]
- CBW24_07090: helicase [K03654; EC 5.6.2.4]
- CBW24_00680: transcription termination factor Rho [K03628]
- CBW24_06640: MBL fold hydrolase [K12574; EC 3.1.-.-]
- CBW24_14880: molecular chaperone DnaK [K04043]
- CBW24_12280: chaperonin GroL [K04077; EC 5.6.1.7]
- CBW24_09070: RNA chaperone Hfq [K03666]
- CBW24_10460: RNA degradosome polyphosphate kinase [K00937; EC 2.7.4.1]
- CBW24_09495: polyphosphate kinase 2 [K22468; EC 2.7.4.34]
- CBW24_00495: CCA tRNA nucleotidyltransferase [K00970; EC 2.7.7.19]
